Pyrimidine catabolism in Lactobacillus fermentum F 6
Subsystem of AGORA2 Lactobacillus fermentum F 6, a genome-scale metabolic model of Lactobacillus fermentum F 6, version 2.01. It holds 11 reactions and 12 genes.
Reactions are grouped by the subsystem they have in other AGORA2 strains.

1. ATP:2-deoxy-5-hydroxymethylcytidine-5-diphosphate phosphotransferase
   2-Deoxy-5-hydroxymethylcytidine-5-diphosphate + ATP ⇌ 2-Deoxy-5-hydroxymethylcytidine-5-triphosphate + ADP  (cytoplasm)
   Genes: WP_041814079.1

2. Cytosine Deaminase, EC 3.5.4.1
   cytosine + H2O + H+ → Ammonium + uracil  (cytoplasm)
   Genes: LBFF_RS04985 or WP_012391211.1

3. Cytidine Deaminase, EC 3.5.4.5
   Cytidine + H2O + H+ → Ammonium + Uridine  (cytoplasm)
   Genes: LBFF_RS06900

4. dCMP deaminase irreversible
   dCMP + H2O + H+ → dUMP + Ammonium  (cytoplasm)
   Genes: LBFF_RS03340

5. Deoxycytidine Deaminase, EC 3.5.4.5
   Deoxycytidine + H2O + H+ → Deoxyuridine + Ammonium  (cytoplasm)
   Genes: LBFF_RS06900

6. NAD dependent dihydoorotic acid dehydrogenase
   (S)-dihydroorotate + NAD+ → H+ + NADH + Orotate  (cytoplasm)
   Genes: 767453.3.1322_11.peg

7. DUTP Diphosphatase, EC 3.6.1.-, 3.6.1.23, 3.6.1.9
   dUTP + H2O → dUMP + H+ + Diphosphate  (cytoplasm)
   Genes: LBFF_RS01455 or LBFF_RS08465 or WP_015639405.1

8. 5-Methylcytosine aminohydrolase, EC 3.5.4.1
   5-Methylcytosine + H2O + H+ → Ammonium + Thymine  (cytoplasm)
   Genes: WP_012391211.1 or LBFF_RS04985

9. 5, 6-Dihydrothymine:NAD+ Oxidoreductase, EC 1.3.1.1
   H+ + NADH + Thymine → 5,6-dihydrothymine + NAD+  (cytoplasm)
   Genes: LBFF_RS06100 or WP_015639124.1

10. P1,P4-Bis(5-nucleosyl)-tetraphosphate nucleotidohydrolase, EC 3.6.1.17
   H2O + P1,P4-Bis(5-uridyl) tetraphosphate; UppppU ⇌ 2 H+ + UMP + UTP  (cytoplasm)
   Genes: WP_015639519.1

11. 5, 6-Dihydrouracil:NAD+ Oxidoreductase, EC 1.3.1.1
   5,6-dihydrouracil + NAD+ → H+ + NADH + uracil  (cytoplasm)
   Genes: WP_015639124.1 or LBFF_RS06100